Organism: Candidatus Neomicrothrix parvicella RN1. Proteins placed by automatic annotation (unreviewed entries).

Sub-pathway: (S)-dihydroorotate from bicarbonate
Step 1 of 3: carbamoyl-phosphate synthase (glutamine-hydrolyzing) (EC 6.3.5.5); glutaminase (EC 3.5.1.2). Genes: pyrAA (BN381_50141, R4Z231)
  hydrogencarbonate + L-glutamine + 2 ATP + H2O = carbamoyl phosphate + L-glutamate + 2 ADP + phosphate + 2 H(+) [RHEA:18633]
  L-glutamine + H2O = L-glutamate + NH4(+) [RHEA:15889]
Step 1 of 3: carbamoyl-phosphate synthase (glutamine-hydrolyzing) (EC 6.3.5.5); carbamoyl-phosphate synthase (ammonia) (EC 6.3.4.16). Genes: pyrAB (BN381_50144, R4Z708)
  hydrogencarbonate + L-glutamine + 2 ATP + H2O = carbamoyl phosphate + L-glutamate + 2 ADP + phosphate + 2 H(+) [RHEA:18633]
  hydrogencarbonate + NH4(+) + 2 ATP = carbamoyl phosphate + 2 ADP + phosphate + 2 H(+) [RHEA:18029]
Step 2 of 3: aspartate carbamoyltransferase (EC 2.1.3.2). Genes: pyrB (BN381_50139, R4Z707)
  carbamoyl phosphate + L-aspartate = N-carbamoyl-L-aspartate + phosphate + H(+) [RHEA:20013]
Step 3 of 3: dihydroorotase (EC 3.5.2.3). Genes: pyrC (BN381_50140, R4Z2P0)
  (S)-dihydroorotate + H2O = N-carbamoyl-L-aspartate + H(+) [RHEA:24296]

Sub-pathway: UMP from orotate
Step 1 of 2: orotate phosphoribosyltransferase (EC 2.4.2.10). Genes: pyrE (BN381_250078, R4YYX6)
  orotidine 5'-phosphate + diphosphate = orotate + 5-phospho-alpha-D-ribose 1-diphosphate [RHEA:10380]
Step 2 of 2: orotidine-5'-phosphate decarboxylase (EC 4.1.1.23). Genes: BN381_50146 (R4Z235)
  orotidine 5'-phosphate + H(+) = UMP + CO2 [RHEA:11596]

Pathway: UMP biosynthesis via de novo pathway (pyrimidine metabolism) in Candidatus Neomicrothrix parvicella RN1.
